Erythritol degradation in Paracoccus aminophilus JCM 7686

Class: Carbohydrate metabolism. Proteins placed by automatic annotation (unreviewed entries).

Member: L-erythrulose-1-phosphate isomerase (EC 5.3.1.33). Genes: tpiA (JCM7686_0932, S5YS49)
  L-erythrulose 1-phosphate = D-erythrulose 4-phosphate [RHEA:49588]
